# External stimuli response > light > UV-A/blue light

Organism: Spirodela polyrhiza
Source: MapMan bin assignment (MapMan store resource 545)

External stimuli response > light > UV-A/blue light > cryptochrome-mediated photoperception (16):
spipo25g0017500, spipo1g0003600, spipo7g0049300, spipo19g0034700, spipo25g0005800, spipo12g0060800, spipo0g0138300, spipo28g0003900, spipo15g0011900, spipo12g0015100, spipo3g0094800, spipo0g0003100, spipo10g0023000, spipo18g0034900, spipo0g0177000, spipo7g0035300

External stimuli response > light > UV-A/blue light > phototropin-mediated photoperception (8):
spipo20g0034700 spipo5g0013700 spipo13g0035600 spipo4g0023100 spipo15g0000800 spipo15g0000900 spipo23g0029400 spipo3g0008100

External stimuli response > light > UV-A/blue light > zeitlupe-mediated photoperception (4):
spipo12g0055500, spipo2g0020800, spipo5g0004900, spipo14g0003100

External stimuli response > light > UV-A/blue light > PLP-mediated photoperception (1):
spipo21g0020500

Identifier: 26.1.2
Parent bin: External stimuli response > light
Child terms with annotated genes: External stimuli response > light > UV-A/blue light > cryptochrome-mediated photoperception (16); External stimuli response > light > UV-A/blue light > phototropin-mediated photoperception (8); External stimuli response > light > UV-A/blue light > zeitlupe-mediated photoperception (4); External stimuli response > light > UV-A/blue light > PLP-mediated photoperception (1)
